MapMan bin: Cellular respiration > oxidative phosphorylation > NADH dehydrogenase complex > non-core modules > beta subcomplex > component NDUFB11
Species: Brassica oleracea
Database: MapMan bin assignment (PLAZA 5.0)
Identifier: 2.4.1.4.2.9
Parent bin: Cellular respiration > oxidative phosphorylation > NADH dehydrogenase complex > non-core modules > beta subcomplex

Genes assigned to this bin (2):
- BolC4t21980H
- BolC4t28461H
